EMBL GEMs Gordonia bronchialis DSM 43247: Murein Biosynthesis
Organism: Gordonia bronchialis DSM 43247
3 reactions and 2 genes.
The model file names no subsystems; reactions are grouped by the subsystem or pathway that their identifiers have in BiGG, VMH, KEGG or MetaCyc, so a group may be only a fragment of its pathway.

1. Murein polymerizing transglycosylase
   2 Undecaprenyl-diphospho-N-acetylmuramoyl-(N-acetylglucosamine)-L-ala-D-glu-meso-2,6-diaminopimeloyl-D-ala-D-ala [cytosol] -> 2 H+ [cytosol] + 2 Undecaprenyl diphosphate [cytosol] + Two linked disacharide pentapeptide murein units (uncrosslinked, middle of chain) [periplasm]
   Genes: WP_012836335.1

2. Murein D,D-carboxypeptidase (murein5p5p) (periplasm), EC 3.4.16.4
   H2O + Two linked disacharide pentapeptide murein units (uncrosslinked, middle of chain) -> D-Alanine + Two linked disacharide pentapeptide and tetrapeptide murein units (uncrosslinked, middle of chain)  (periplasm)
   Genes: WP_012835695.1

3. Murein D,D-carboxypeptidase (murein5p4p) (periplasm), EC 3.4.16.4
   H2O + Two linked disacharide pentapeptide and tetrapeptide murein units (uncrosslinked, middle of chain) -> D-Alanine + Two linked disacharide tetrapeptide murein units (uncrosslinked, middle of chain)  (periplasm)
   Genes: WP_012835695.1

Genes: WP_012835695.1, WP_012836335.1